AGORA2 Eggerthella lenta 1160AFAA: Fatty acid synthesis (part 1 of 2)
Organism: Eggerthella lenta 1160AFAA
96 reactions and 28 genes.

1. 3-oxoacyl-[acyl-carrier-protein] synthase (n-C10:0), EC 2.3.1.41
   proton + Malonyl-[acyl-carrier protein] + Octanoyl-ACP (n-C8:0ACP) => 3-Oxodecanoyl-[acyl-carrier protein] + acyl carrier protein + Carbon dioxide  (cytosol)
   Genes: ((Eggerthella_lenta_1160AFAABroad.CDS.1161 or Eggerthella_lenta_1160AFAABroad.CDS.1161_CDS) and (Eggerthella_lenta_1160AFAABroad.CDS.988 or Eggerthella_lenta_1160AFAABroad.CDS.988_CDS)) or (Eggerthella_lenta_1160AFAABroad.CDS.270_CDS or Eggerthella_lenta_1160AFAABroad.CDS.270)

2. 3-oxoacyl-[acyl-carrier-protein] reductase (n-C10:0), EC 1.1.1.100
   3-Oxodecanoyl-[acyl-carrier protein] + proton + Nicotinamide adenine dinucleotide phosphate - reduced <=> (R)-3-Hydroxydecanoyl-[acyl-carrier protein] + Nicotinamide adenine dinucleotide phosphate  (cytosol)
   Genes: Eggerthella_lenta_1160AFAABroad.CDS.2517 or Eggerthella_lenta_1160AFAABroad.CDS.1160_CDS or Eggerthella_lenta_1160AFAABroad.CDS.2240_CDS or Eggerthella_lenta_1160AFAABroad.CDS.2240 or Eggerthella_lenta_1160AFAABroad.CDS.1160 or Eggerthella_lenta_1160AFAABroad.CDS.2517_CDS

3. 10-methyl-undecanoyl-ACPmalonyl-[acyl-carrier-protein] C-acyltransferase (decarboxylating), EC 2.3.1.41
   10-methyl-undecanoyl-ACP + proton + Malonyl-[acyl-carrier protein] => 12-methyl-3-oxo-tridecanoyl-ACP + acyl carrier protein + Carbon dioxide  (cytosol)
   Genes: (Eggerthella_lenta_1160AFAABroad.CDS.1161 or Eggerthella_lenta_1160AFAABroad.CDS.1161_CDS) and (Eggerthella_lenta_1160AFAABroad.CDS.988 or Eggerthella_lenta_1160AFAABroad.CDS.988_CDS)

4. 12-methyl-3-oxo-tridecanoyl-ACPNADP+ oxidoreductase, EC 1.1.1.100
   12-methyl-3-oxo-tridecanoyl-ACP + proton + Nicotinamide adenine dinucleotide phosphate - reduced <=> 12-methyl-3-hydroxy-tridecanoyl-ACP + Nicotinamide adenine dinucleotide phosphate  (cytosol)
   Genes: Eggerthella_lenta_1160AFAABroad.CDS.2240_CDS or Eggerthella_lenta_1160AFAABroad.CDS.1160 or Eggerthella_lenta_1160AFAABroad.CDS.2240 or Eggerthella_lenta_1160AFAABroad.CDS.2517_CDS or Eggerthella_lenta_1160AFAABroad.CDS.2517 or Eggerthella_lenta_1160AFAABroad.CDS.1160_CDS

5. 3-oxoacyl-[acyl-carrier-protein] synthase (n-C12:0), EC 2.3.1.41
   Decanoyl-ACP (n-C10:0ACP) + proton + Malonyl-[acyl-carrier protein] => 3-Oxododecanoyl-[acyl-carrier protein] + acyl carrier protein + Carbon dioxide  (cytosol)
   Genes: ((Eggerthella_lenta_1160AFAABroad.CDS.1161 or Eggerthella_lenta_1160AFAABroad.CDS.1161_CDS) and (Eggerthella_lenta_1160AFAABroad.CDS.988_CDS or Eggerthella_lenta_1160AFAABroad.CDS.988)) or (Eggerthella_lenta_1160AFAABroad.CDS.270 or Eggerthella_lenta_1160AFAABroad.CDS.270_CDS)

6. 3-oxoacyl-[acyl-carrier-protein] reductase (n-C12:0), EC 1.1.1.100
   3-Oxododecanoyl-[acyl-carrier protein] + proton + Nicotinamide adenine dinucleotide phosphate - reduced <=> (R)-3-Hydroxydodecanoyl-[acyl-carrier protein] + Nicotinamide adenine dinucleotide phosphate  (cytosol)
   Genes: Eggerthella_lenta_1160AFAABroad.CDS.2517 or Eggerthella_lenta_1160AFAABroad.CDS.1160_CDS or Eggerthella_lenta_1160AFAABroad.CDS.2240 or Eggerthella_lenta_1160AFAABroad.CDS.1160 or Eggerthella_lenta_1160AFAABroad.CDS.2240_CDS or Eggerthella_lenta_1160AFAABroad.CDS.2517_CDS

7. 12-methyl-tridecanoyl-ACPmalonyl-[acyl-carrier-protein] C-acyltransferase (decarboxylating), EC 2.3.1.41
   12-methyl-tridecanoyl-ACP + proton + Malonyl-[acyl-carrier protein] => 14-methyl-3-oxo-pentadecanoyl-ACP + acyl carrier protein + Carbon dioxide  (cytosol)
   Genes: (Eggerthella_lenta_1160AFAABroad.CDS.988 or Eggerthella_lenta_1160AFAABroad.CDS.988_CDS) and (Eggerthella_lenta_1160AFAABroad.CDS.1161 or Eggerthella_lenta_1160AFAABroad.CDS.1161_CDS)

8. 14-methyl-3-oxo-pentadecanoyl-ACPNADP+ oxidoreductase, EC 1.1.1.100
   14-methyl-3-oxo-pentadecanoyl-ACP + proton + Nicotinamide adenine dinucleotide phosphate - reduced <=> 14-methyl-3-hydroxy-pentadecanoyl-ACP + Nicotinamide adenine dinucleotide phosphate  (cytosol)
   Genes: Eggerthella_lenta_1160AFAABroad.CDS.1160_CDS or Eggerthella_lenta_1160AFAABroad.CDS.2517 or Eggerthella_lenta_1160AFAABroad.CDS.2517_CDS or Eggerthella_lenta_1160AFAABroad.CDS.2240_CDS or Eggerthella_lenta_1160AFAABroad.CDS.2240 or Eggerthella_lenta_1160AFAABroad.CDS.1160

9. 3-oxoacyl-[acyl-carrier-protein] synthase (n-C14:0), EC 2.3.1.41
   Dodecanoyl-ACP (n-C12:0ACP) + proton + Malonyl-[acyl-carrier protein] => 3-Oxotetradecanoyl-[acyl-carrier protein] + acyl carrier protein + Carbon dioxide  (cytosol)
   Genes: ((Eggerthella_lenta_1160AFAABroad.CDS.988_CDS or Eggerthella_lenta_1160AFAABroad.CDS.988) and (Eggerthella_lenta_1160AFAABroad.CDS.1161 or Eggerthella_lenta_1160AFAABroad.CDS.1161_CDS)) or (Eggerthella_lenta_1160AFAABroad.CDS.270_CDS or Eggerthella_lenta_1160AFAABroad.CDS.270)

10. 3-oxoacyl-[acyl-carrier-protein] reductase (n-C14:0), EC 1.1.1.100
   3-Oxotetradecanoyl-[acyl-carrier protein] + proton + Nicotinamide adenine dinucleotide phosphate - reduced <=> (R)-3-Hydroxytetradecanoyl-[acyl-carrier protein] + Nicotinamide adenine dinucleotide phosphate  (cytosol)
   Genes: Eggerthella_lenta_1160AFAABroad.CDS.2517 or Eggerthella_lenta_1160AFAABroad.CDS.1160_CDS or Eggerthella_lenta_1160AFAABroad.CDS.2240_CDS or Eggerthella_lenta_1160AFAABroad.CDS.1160 or Eggerthella_lenta_1160AFAABroad.CDS.2240 or Eggerthella_lenta_1160AFAABroad.CDS.2517_CDS

11. 3-oxoacyl-[acyl-carrier-protein] synthase (n-C16:0), EC 2.3.1.41
   proton + Malonyl-[acyl-carrier protein] + Myristoyl-ACP (n-C14:0ACP) => 3-Oxohexadecanoyl-[acyl-carrier protein] + acyl carrier protein + Carbon dioxide  (cytosol)
   Genes: ((Eggerthella_lenta_1160AFAABroad.CDS.988 or Eggerthella_lenta_1160AFAABroad.CDS.988_CDS) and (Eggerthella_lenta_1160AFAABroad.CDS.1161_CDS or Eggerthella_lenta_1160AFAABroad.CDS.1161)) or (Eggerthella_lenta_1160AFAABroad.CDS.270 or Eggerthella_lenta_1160AFAABroad.CDS.270_CDS)

12. 3-oxoacyl-[acyl-carrier-protein] reductase (n-C16:0), EC 1.1.1.100
   3-Oxohexadecanoyl-[acyl-carrier protein] + proton + Nicotinamide adenine dinucleotide phosphate - reduced <=> R-3-hydroxypalmitoyl-[acyl-carrier protein] + Nicotinamide adenine dinucleotide phosphate  (cytosol)
   Genes: Eggerthella_lenta_1160AFAABroad.CDS.2517 or Eggerthella_lenta_1160AFAABroad.CDS.1160_CDS or Eggerthella_lenta_1160AFAABroad.CDS.2240_CDS or Eggerthella_lenta_1160AFAABroad.CDS.2240 or Eggerthella_lenta_1160AFAABroad.CDS.1160 or Eggerthella_lenta_1160AFAABroad.CDS.2517_CDS

13. 3-oxoacyl-[acyl-carrier-protein] synthase (n-C18:0), EC 2.3.1.41
   proton + Malonyl-[acyl-carrier protein] + Palmitoyl-ACP (n-C16:0ACP) => 3-Oxooctadecanoyl-[acyl-carrier protein] + acyl carrier protein + Carbon dioxide  (cytosol)
   Genes: (Eggerthella_lenta_1160AFAABroad.CDS.1161 or Eggerthella_lenta_1160AFAABroad.CDS.1161_CDS) and (Eggerthella_lenta_1160AFAABroad.CDS.988 or Eggerthella_lenta_1160AFAABroad.CDS.988_CDS)

14. 3-oxoacyl-[acyl-carrier-protein] reductase (n-C18:0), EC 1.1.1.100
   3-Oxooctadecanoyl-[acyl-carrier protein] + proton + Nicotinamide adenine dinucleotide phosphate - reduced <=> (R)-3-Hydroxyoctadecanoyl-[acyl-carrier protein] + Nicotinamide adenine dinucleotide phosphate  (cytosol)
   Genes: Eggerthella_lenta_1160AFAABroad.CDS.1160_CDS or Eggerthella_lenta_1160AFAABroad.CDS.2517 or Eggerthella_lenta_1160AFAABroad.CDS.2517_CDS or Eggerthella_lenta_1160AFAABroad.CDS.1160 or Eggerthella_lenta_1160AFAABroad.CDS.2240 or Eggerthella_lenta_1160AFAABroad.CDS.2240_CDS

15. 2-methylpropionyl-ACPmalonyl-[acyl-carrier-protein] C-acyltransferase (decarboxylating), EC 2.3.1.41
   2-methylpropionyl-ACP,isobutyryl-ACP + proton + Malonyl-[acyl-carrier protein] => 4-methyl-3-oxo-pentanoyl-ACP + acyl carrier protein + Carbon dioxide  (cytosol)
   Genes: (Eggerthella_lenta_1160AFAABroad.CDS.1161 or Eggerthella_lenta_1160AFAABroad.CDS.1161_CDS) and (Eggerthella_lenta_1160AFAABroad.CDS.988_CDS or Eggerthella_lenta_1160AFAABroad.CDS.988)

16. 4-methyl-3-oxo-pentanoyl-ACPNADP+ oxidoreductase, EC 1.1.1.100
   4-methyl-3-oxo-pentanoyl-ACP + proton + Nicotinamide adenine dinucleotide phosphate - reduced <=> 4-methyl-3-hydroxy-pentanoyl-ACP + Nicotinamide adenine dinucleotide phosphate  (cytosol)
   Genes: Eggerthella_lenta_1160AFAABroad.CDS.2517_CDS or Eggerthella_lenta_1160AFAABroad.CDS.2240 or Eggerthella_lenta_1160AFAABroad.CDS.1160 or Eggerthella_lenta_1160AFAABroad.CDS.2240_CDS or Eggerthella_lenta_1160AFAABroad.CDS.1160_CDS or Eggerthella_lenta_1160AFAABroad.CDS.2517

17. 3-methylbutanoyl-ACPmalonyl-[acyl-carrier-protein] C-acyltransferase (decarboxylating), EC 2.3.1.41
   3-methylbutanoyl-ACP,isovaleryl-ACP + proton + Malonyl-[acyl-carrier protein] => 5-methyl-3-oxo-hexanoyl-ACP + acyl carrier protein + Carbon dioxide  (cytosol)
   Genes: (Eggerthella_lenta_1160AFAABroad.CDS.1161_CDS or Eggerthella_lenta_1160AFAABroad.CDS.1161) and (Eggerthella_lenta_1160AFAABroad.CDS.988 or Eggerthella_lenta_1160AFAABroad.CDS.988_CDS)

18. 5-methyl-3-oxo-hexanoyl-ACPNADP+ oxidoreductase, EC 1.1.1.100
   5-methyl-3-oxo-hexanoyl-ACP + proton + Nicotinamide adenine dinucleotide phosphate - reduced <=> 5-methyl-3-hydroxy-hexanoyl-ACP + Nicotinamide adenine dinucleotide phosphate  (cytosol)
   Genes: Eggerthella_lenta_1160AFAABroad.CDS.1160_CDS or Eggerthella_lenta_1160AFAABroad.CDS.2517 or Eggerthella_lenta_1160AFAABroad.CDS.2517_CDS or Eggerthella_lenta_1160AFAABroad.CDS.2240_CDS or Eggerthella_lenta_1160AFAABroad.CDS.1160 or Eggerthella_lenta_1160AFAABroad.CDS.2240

19. 5-methyl-3-hydroxy-hexanoyl-ACP hydro-lyase, EC 4.2.1.59
   5-methyl-3-hydroxy-hexanoyl-ACP => 5-methyl-trans-hex-2-enoyl-ACP + Water  (cytosol)

20. 5-methyl-trans-hex-2-enoyl-ACPNAD+ oxidoreductase (A-specific), EC 1.3.1.9
   5-methyl-trans-hex-2-enoyl-ACP + proton + Nicotinamide adenine dinucleotide - reduced => 5-methyl-hexanoyl-ACP + Nicotinamide adenine dinucleotide  (cytosol)

21. 5-methyl-hexanoyl-ACPmalonyl-[acyl-carrier-protein] C-acyltransferase (decarboxylating), EC 2.3.1.41
   5-methyl-hexanoyl-ACP + proton + Malonyl-[acyl-carrier protein] => 7-methyl-3-oxo-octanoyl-ACP + acyl carrier protein + Carbon dioxide  (cytosol)
   Genes: (Eggerthella_lenta_1160AFAABroad.CDS.1161_CDS or Eggerthella_lenta_1160AFAABroad.CDS.1161) and (Eggerthella_lenta_1160AFAABroad.CDS.988 or Eggerthella_lenta_1160AFAABroad.CDS.988_CDS)

22. 7-methyl-3-oxo-octanoyl-ACPNADP+ oxidoreductase, EC 1.1.1.100
   7-methyl-3-oxo-octanoyl-ACP + proton + Nicotinamide adenine dinucleotide phosphate - reduced <=> 7-methyl-3-hydroxy-octanoyl-ACP + Nicotinamide adenine dinucleotide phosphate  (cytosol)
   Genes: Eggerthella_lenta_1160AFAABroad.CDS.2517_CDS or Eggerthella_lenta_1160AFAABroad.CDS.2240_CDS or Eggerthella_lenta_1160AFAABroad.CDS.1160 or Eggerthella_lenta_1160AFAABroad.CDS.2240 or Eggerthella_lenta_1160AFAABroad.CDS.1160_CDS or Eggerthella_lenta_1160AFAABroad.CDS.2517

23. 7-methyl-3-hydroxy-octanoyl-ACP hydro-lyase, EC 4.2.1.59
   7-methyl-3-hydroxy-octanoyl-ACP => 7-methyl-trans-oct-2-enoyl-ACP + Water  (cytosol)

24. 7-methyl-trans-oct-2-enoyl-ACPNAD+ oxidoreductase (A-specific), EC 1.3.1.9
   7-methyl-trans-oct-2-enoyl-ACP + proton + Nicotinamide adenine dinucleotide - reduced => 7-methyl-octanoyl-ACP + Nicotinamide adenine dinucleotide  (cytosol)

25. 7-methyl-octanoyl-ACPmalonyl-[acyl-carrier-protein] C-acyltransferase (decarboxylating), EC 2.3.1.41
   7-methyl-octanoyl-ACP + proton + Malonyl-[acyl-carrier protein] => 9-methyl-3-oxo-decanoyl-ACP + acyl carrier protein + Carbon dioxide  (cytosol)
   Genes: (Eggerthella_lenta_1160AFAABroad.CDS.1161 or Eggerthella_lenta_1160AFAABroad.CDS.1161_CDS) and (Eggerthella_lenta_1160AFAABroad.CDS.988 or Eggerthella_lenta_1160AFAABroad.CDS.988_CDS)

26. 9-methyl-3-oxo-decanoyl-ACPNADP+ oxidoreductase, EC 1.1.1.100
   9-methyl-3-oxo-decanoyl-ACP + proton + Nicotinamide adenine dinucleotide phosphate - reduced <=> 9-methyl-3-hydroxy-decanoyl-ACP + Nicotinamide adenine dinucleotide phosphate  (cytosol)
   Genes: Eggerthella_lenta_1160AFAABroad.CDS.2240_CDS or Eggerthella_lenta_1160AFAABroad.CDS.2240 or Eggerthella_lenta_1160AFAABroad.CDS.1160 or Eggerthella_lenta_1160AFAABroad.CDS.2517_CDS or Eggerthella_lenta_1160AFAABroad.CDS.2517 or Eggerthella_lenta_1160AFAABroad.CDS.1160_CDS

27. 9-methyl-3-hydroxy-decanoyl-ACP hydro-lyase, EC 4.2.1.59
   9-methyl-3-hydroxy-decanoyl-ACP => 9-methyl-trans-dec-2-enoyl-ACP + Water  (cytosol)

28. 9-methyl-trans-dec-2-enoyl-ACPNAD+ oxidoreductase (A-specific), EC 1.3.1.9
   9-methyl-trans-dec-2-enoyl-ACP + proton + Nicotinamide adenine dinucleotide - reduced => 9-methyl-decanoyl-ACP + Nicotinamide adenine dinucleotide  (cytosol)

29. 9-methyl-decanoyl-ACPmalonyl-[acyl-carrier-protein] C-acyltransferase (decarboxylating), EC 2.3.1.41
   9-methyl-decanoyl-ACP + proton + Malonyl-[acyl-carrier protein] => 11-methyl-3-oxo-dodecanoyl-ACP + acyl carrier protein + Carbon dioxide  (cytosol)
   Genes: (Eggerthella_lenta_1160AFAABroad.CDS.988_CDS or Eggerthella_lenta_1160AFAABroad.CDS.988) and (Eggerthella_lenta_1160AFAABroad.CDS.1161_CDS or Eggerthella_lenta_1160AFAABroad.CDS.1161)

30. 11-methyl-3-oxo-dodecanoyl-ACPNADP+ oxidoreductase, EC 1.1.1.100
   11-methyl-3-oxo-dodecanoyl-ACP + proton + Nicotinamide adenine dinucleotide phosphate - reduced <=> 11-methyl-3-hydroxy-dodecanoyl-ACP + Nicotinamide adenine dinucleotide phosphate  (cytosol)
   Genes: Eggerthella_lenta_1160AFAABroad.CDS.1160_CDS or Eggerthella_lenta_1160AFAABroad.CDS.2517 or Eggerthella_lenta_1160AFAABroad.CDS.2517_CDS or Eggerthella_lenta_1160AFAABroad.CDS.2240_CDS or Eggerthella_lenta_1160AFAABroad.CDS.2240 or Eggerthella_lenta_1160AFAABroad.CDS.1160

31. 11-methyl-3-hydroxy-dodecanoyl-ACP hydro-lyase, EC 4.2.1.59
   11-methyl-3-hydroxy-dodecanoyl-ACP => 11-methyl-trans-dodec-2-enoyl-ACP + Water  (cytosol)

32. 11-methyl-trans-dodec-2-enoyl-ACPNAD+ oxidoreductase (A-specific), EC 1.3.1.9
   11-methyl-trans-dodec-2-enoyl-ACP + proton + Nicotinamide adenine dinucleotide - reduced => 11-methyl-dodecanoyl-ACP + Nicotinamide adenine dinucleotide  (cytosol)

33. 11-methyl-dodecanoyl-ACPmalonyl-[acyl-carrier-protein] C-acyltransferase (decarboxylating), EC 2.3.1.41
   11-methyl-dodecanoyl-ACP + proton + Malonyl-[acyl-carrier protein] => 13-methyl-3-oxo-tetra-decanoyl-ACP + acyl carrier protein + Carbon dioxide  (cytosol)
   Genes: (Eggerthella_lenta_1160AFAABroad.CDS.988_CDS or Eggerthella_lenta_1160AFAABroad.CDS.988) and (Eggerthella_lenta_1160AFAABroad.CDS.1161_CDS or Eggerthella_lenta_1160AFAABroad.CDS.1161)

34. 13-methyl-3-oxo-tetra-decanoyl-ACPNADP+ oxidoreductase, EC 1.1.1.100
   13-methyl-3-oxo-tetra-decanoyl-ACP + proton + Nicotinamide adenine dinucleotide phosphate - reduced <=> 13-methyl-3-hydroxy-tetra-decanoyl-ACP + Nicotinamide adenine dinucleotide phosphate  (cytosol)
   Genes: Eggerthella_lenta_1160AFAABroad.CDS.2240_CDS or Eggerthella_lenta_1160AFAABroad.CDS.1160 or Eggerthella_lenta_1160AFAABroad.CDS.2240 or Eggerthella_lenta_1160AFAABroad.CDS.2517_CDS or Eggerthella_lenta_1160AFAABroad.CDS.2517 or Eggerthella_lenta_1160AFAABroad.CDS.1160_CDS

35. 13-methyl-3-hydroxy-tetra-decanoyl-ACP hydro-lyase, EC 4.2.1.59
   13-methyl-3-hydroxy-tetra-decanoyl-ACP => 13-methyl-trans-tetra-dec-2-enoyl-ACP + Water  (cytosol)

36. 13-methyl-trans-tetra-dec-2-enoyl-ACPNAD+ oxidoreductase (A-specific), EC 1.3.1.9
   13-methyl-trans-tetra-dec-2-enoyl-ACP + proton + Nicotinamide adenine dinucleotide - reduced => 13-methyl-tetra-decanoyl-ACP + Nicotinamide adenine dinucleotide  (cytosol)

37. 13-methyl-tetra-decanoyl-ACPmalonyl-[acyl-carrier-protein] C-acyltransferase (decarboxylating), EC 2.3.1.41
   13-methyl-tetra-decanoyl-ACP + proton + Malonyl-[acyl-carrier protein] => 15-methyl-3-oxo-hexa-decanoyl-ACP + acyl carrier protein + Carbon dioxide  (cytosol)
   Genes: (Eggerthella_lenta_1160AFAABroad.CDS.1161 or Eggerthella_lenta_1160AFAABroad.CDS.1161_CDS) and (Eggerthella_lenta_1160AFAABroad.CDS.988 or Eggerthella_lenta_1160AFAABroad.CDS.988_CDS)

38. 15-methyl-3-oxo-hexa-decanoyl-ACPNADP+ oxidoreductase, EC 1.1.1.100
   15-methyl-3-oxo-hexa-decanoyl-ACP + proton + Nicotinamide adenine dinucleotide phosphate - reduced <=> 15-methyl-3-hydroxy-hexa-decanoyl-ACP + Nicotinamide adenine dinucleotide phosphate  (cytosol)
   Genes: Eggerthella_lenta_1160AFAABroad.CDS.1160_CDS or Eggerthella_lenta_1160AFAABroad.CDS.2517 or Eggerthella_lenta_1160AFAABroad.CDS.2517_CDS or Eggerthella_lenta_1160AFAABroad.CDS.2240_CDS or Eggerthella_lenta_1160AFAABroad.CDS.1160 or Eggerthella_lenta_1160AFAABroad.CDS.2240

39. 15-methyl-3-hydroxy-hexa-decanoyl-ACP hydro-lyase, EC 4.2.1.59
   15-methyl-3-hydroxy-hexa-decanoyl-ACP => 15-methyl-trans-hexa-dec-2-enoyl-ACP + Water  (cytosol)

40. 15-methyl-trans-hexa-dec-2-enoyl-ACPNAD+ oxidoreductase (A-specific), EC 1.3.1.9
   15-methyl-trans-hexa-dec-2-enoyl-ACP + proton + Nicotinamide adenine dinucleotide - reduced => 15-methyl-hexa-decanoyl-ACP + Nicotinamide adenine dinucleotide  (cytosol)

41. 4-methyl-3-oxo-hexanoyl-ACPmalonyl-[acyl-carrier-protein] C-acyltransferase (decarboxylating), EC 2.3.1.41
   2-methylbutanoyl-ACP,2-methylbutyryl-ACP + proton + Malonyl-[acyl-carrier protein] => 4-methyl-3-oxo-hexanoyl-ACP + acyl carrier protein + Carbon dioxide  (cytosol)
   Genes: (Eggerthella_lenta_1160AFAABroad.CDS.1161_CDS or Eggerthella_lenta_1160AFAABroad.CDS.1161) and (Eggerthella_lenta_1160AFAABroad.CDS.988_CDS or Eggerthella_lenta_1160AFAABroad.CDS.988)

42. 4-methyl-3-oxo-hexanoyl-ACPNADP+ oxidoreductase, EC 1.1.1.100
   4-methyl-3-oxo-hexanoyl-ACP + proton + Nicotinamide adenine dinucleotide phosphate - reduced <=> 4-methyl-3-hydroxy-hexanoyl-ACP + Nicotinamide adenine dinucleotide phosphate  (cytosol)
   Genes: Eggerthella_lenta_1160AFAABroad.CDS.1160_CDS or Eggerthella_lenta_1160AFAABroad.CDS.2517 or Eggerthella_lenta_1160AFAABroad.CDS.2517_CDS or Eggerthella_lenta_1160AFAABroad.CDS.1160 or Eggerthella_lenta_1160AFAABroad.CDS.2240 or Eggerthella_lenta_1160AFAABroad.CDS.2240_CDS

43. 4-methyl-3-hydroxy-hexanoyl-ACP hydro-lyase, EC 4.2.1.59
   4-methyl-3-hydroxy-hexanoyl-ACP => 4-methyl-trans-hex-2-enoyl-ACP + Water  (cytosol)

44. 4-methyl-trans-hex-2-enoyl-ACPNAD+ oxidoreductase (A-specific), EC 1.3.1.9
   4-methyl-trans-hex-2-enoyl-ACP + proton + Nicotinamide adenine dinucleotide - reduced => 4-methyl-hexanoyl-ACP + Nicotinamide adenine dinucleotide  (cytosol)

45. 4-methyl-hexanoyl-ACPmalonyl-[acyl-carrier-protein] C-acyltransferase (decarboxylating), EC 2.3.1.41
   4-methyl-hexanoyl-ACP + proton + Malonyl-[acyl-carrier protein] => 6-methyl-3-oxo-octanoyl-ACP + acyl carrier protein + Carbon dioxide  (cytosol)
   Genes: (Eggerthella_lenta_1160AFAABroad.CDS.988 or Eggerthella_lenta_1160AFAABroad.CDS.988_CDS) and (Eggerthella_lenta_1160AFAABroad.CDS.1161 or Eggerthella_lenta_1160AFAABroad.CDS.1161_CDS)

46. 6-methyl-3-oxo-octanoyl-ACPNADP+ oxidoreductase, EC 1.1.1.100
   6-methyl-3-oxo-octanoyl-ACP + proton + Nicotinamide adenine dinucleotide phosphate - reduced <=> 6-methyl-3-hydroxy-octanoyl-ACP + Nicotinamide adenine dinucleotide phosphate  (cytosol)
   Genes: Eggerthella_lenta_1160AFAABroad.CDS.2517 or Eggerthella_lenta_1160AFAABroad.CDS.1160_CDS or Eggerthella_lenta_1160AFAABroad.CDS.2240_CDS or Eggerthella_lenta_1160AFAABroad.CDS.1160 or Eggerthella_lenta_1160AFAABroad.CDS.2240 or Eggerthella_lenta_1160AFAABroad.CDS.2517_CDS

47. 6-methyl-3-hydroxy-octanoyl-ACP hydro-lyase, EC 4.2.1.59
   6-methyl-3-hydroxy-octanoyl-ACP => 6-methyl-trans-oct-2-enoyl-ACP + Water  (cytosol)

48. 6-methyl-trans-oct-2-enoyl-ACPNAD+ oxidoreductase (A-specific), EC 1.3.1.9
   6-methyl-trans-oct-2-enoyl-ACP + proton + Nicotinamide adenine dinucleotide - reduced => 6-methyl-octanoyl-ACP + Nicotinamide adenine dinucleotide  (cytosol)

49. 6-methyl-octanoyl-ACPmalonyl-[acyl-carrier-protein] C-acyltransferase (decarboxylating), EC 2.3.1.41
   6-methyl-octanoyl-ACP + proton + Malonyl-[acyl-carrier protein] => 8-methyl-3-oxo-decanoyl-ACP + acyl carrier protein + Carbon dioxide  (cytosol)
   Genes: (Eggerthella_lenta_1160AFAABroad.CDS.988 or Eggerthella_lenta_1160AFAABroad.CDS.988_CDS) and (Eggerthella_lenta_1160AFAABroad.CDS.1161_CDS or Eggerthella_lenta_1160AFAABroad.CDS.1161)

50. 8-methyl-3-oxo-decanoyl-ACPNADP+ oxidoreductase, EC 1.1.1.100
   8-methyl-3-oxo-decanoyl-ACP + proton + Nicotinamide adenine dinucleotide phosphate - reduced <=> 8-methyl-3-hydroxy-decanoyl-ACP + Nicotinamide adenine dinucleotide phosphate  (cytosol)
   Genes: Eggerthella_lenta_1160AFAABroad.CDS.2517 or Eggerthella_lenta_1160AFAABroad.CDS.1160_CDS or Eggerthella_lenta_1160AFAABroad.CDS.1160 or Eggerthella_lenta_1160AFAABroad.CDS.2240 or Eggerthella_lenta_1160AFAABroad.CDS.2240_CDS or Eggerthella_lenta_1160AFAABroad.CDS.2517_CDS